# Pinene, camphor and geraniol degradation - Alicyclobacillus fastidiosus
KEGG pathway afas00907
Organism: Alicyclobacillus fastidiosus (Prokaryotes > Bacteria > Bacilli > Alicyclobacillus)
The steps and any description are KEGG's general ones. This genome's genes are matched to them by orthology.
Class: Metabolism > Metabolism of terpenoids and polyketides

Reactions:
  3-Hydroxy-3-(4-methylpent-3-en-1-yl)glutaryl-CoA => 7-Methyl-3-oxo-6-octenoyl-CoA. 3-Hydroxy-3-(4-methylpent-3-en-1-yl)glutaryl-CoA <=> 7-Methyl-3-oxo-6-octenoyl-CoA + Acetate (R08090, EC 4.1.3.4). Catalysed by hydroxymethylglutaryl-CoA lyase: NZD89_11240, NZD89_12225.
  7-Methyl-3-oxo-6-octenoyl-CoA => 5-Methylhex-4-enoyl-CoA. 7-Methyl-3-oxo-6-octenoyl-CoA + CoA <=> 5-Methylhex-4-enoyl-CoA + Acetyl-CoA (R08091, EC 2.3.1.16). Catalysed by acetyl-CoA acyltransferase: NZD89_21230.
  5-Methyl-3-oxo-4-hexenoyl-CoA => 3-Methylcrotonyl-CoA. 5-Methyl-3-oxo-4-hexenoyl-CoA + CoA <=> 3-Methylcrotonyl-CoA + Acetyl-CoA (R08095, EC 2.3.1.16). Catalysed by acetyl-CoA acyltransferase: NZD89_21230.
